Organism: Rufibacter tibetensis. Proteins placed by automatic annotation (unreviewed entries).

Member: 6-carboxytetrahydropterin synthase (EC 4.1.2.50). Genes: DC20_01770 (A0A0P0C0C4), DC20_12120 (A0A0P0CW67)
  7,8-dihydroneopterin 3'-triphosphate + H2O = 6-carboxy-5,6,7,8-tetrahydropterin + triphosphate + acetaldehyde + 2 H(+) [RHEA:27966]
Member: 7-carboxy-7-deazaguanine synthase (EC 4.3.99.3). Genes: queE (DC20_17155, A0A0P0CVA9)
  6-carboxy-5,6,7,8-tetrahydropterin + H(+) = 7-carboxy-7-carbaguanine + NH4(+) [RHEA:27974]

Pathway: 7-cyano-7-deazaguanine biosynthesis (purine metabolism) in Rufibacter tibetensis.
